Gluconeogenesis in Hypericibacter adhaerens

Class: Carbohydrate biosynthesis. Proteins placed by automatic annotation (unreviewed entries).

Member: pyruvate, water dikinase (EC 2.7.9.2). Genes: FRZ61_46360 (A0A5J6N6U5)
  pyruvate + ATP + H2O = phosphoenolpyruvate + AMP + phosphate + 2 H(+) [RHEA:11364]
Member: glucose-6-phosphate isomerase (EC 5.3.1.9). Genes: pgi (FRZ61_12620, A0A5J6MW45)
  alpha-D-glucose 6-phosphate = beta-D-fructose 6-phosphate [RHEA:11816]
Member: triose-phosphate isomerase (EC 5.3.1.1). Genes: tpiA (FRZ61_22330, A0A5J6MZH2)
  D-glyceraldehyde 3-phosphate = dihydroxyacetone phosphate [RHEA:18585]
